One subsystem of Gemmobacter-aquarius (paromita98/RECONSTRUCTION-OF-GENOME-SCALE-METABOLIC-MODEL), a genome-scale metabolic model of Paragemmobacter aquarius: 3 reactions.

1. pyruvate ferredoxin oxidoreductase, EC 1.2.7.1, 1.2.7.2
   H+ + CO2 + Acetyl-CoA + 2 Reducedferredoxin <-> Pyruvate + CoA + 2 Oxidizedferredoxin  (cytosol)

2. PDH2, EC 1.2.7.1, 1.2.7.2
   2 H+ + Pyruvate + CoA + FMN -> CO2 + Acetyl-CoA + FMNH2  (cytosol)

3. 2-oxobutanoate:ferredoxin 2-oxidoreductase (CoA-propionylating), EC 1.2.7.1, 1.2.7.2
   CoA + 2-Oxobutyrate + 2 Oxidizedferredoxin -> H+ + CO2 + Propionyl-CoA + 2 Reducedferredoxin  (cytosol)

Subsystem: reductive monocarboxylic acid cycle